C21-steroid hormone metabolism in Thalassarche chlororhynchos

Class: Lipid metabolism. Proteins placed by automatic annotation (unreviewed entries).

Member: cholesterol monooxygenase (side-chain-cleaving) (EC 1.14.15.6). Genes: Cyp11a1_0 (THACHL_R08718, A0A7L3JHE5), Cyp11a1_1 (THACHL_R12848, A0A7L3JIQ8)
  6 reduced [adrenodoxin] + cholesterol + 3 O2 + 6 H(+) = 4-methylpentanal + pregnenolone + 6 oxidized [adrenodoxin] + 4 H2O [RHEA:35739]
